A KEGG organism pathway
Organism: Emys orbicularis (European pond turtle) (Eukaryotes > Animals > Reptiles > Testudines)
Projected from a reference pathway through KEGG orthologs, so not all of it need apply to this organism.
Only part of this genome's gene assignments is listed here.

Genes:
* CDK7 (135880316): cyclin-dependent kinase 7 [K02202; EC 2.7.11.22, 2.7.11.23]
* POLE (135890200): DNA polymerase epsilon subunit 1 [K02324; EC 2.7.7.7]
* POLE2 (135878054): DNA polymerase epsilon subunit 2 [K02325; EC 2.7.7.7]
* POLE3 (135891175): DNA polymerase epsilon subunit 3 [K02326; EC 2.7.7.7]
* POLD2 (135874295): DNA polymerase delta subunit 2 [K02328]
* POLR2A (135889125): DNA-directed RNA polymerase II subunit RPB1 [K03006; EC 2.7.7.6]
* POLR2L (135877163): DNA-directed RNA polymerases I, II, and III subunit RPABC5 [K03007]
* 135895069: DNA-directed RNA polymerases I, II, and III subunit RPABC5 [K03007]
* POLR2J (135890988): DNA-directed RNA polymerase II subunit RPB11 [K03008]
* POLR2K (135874599): DNA-directed RNA polymerases I, II, and III subunit RPABC4 [K03009]
* POLR2B (135879724): DNA-directed RNA polymerase II subunit RPB2 [K03010; EC 2.7.7.6]
* POLR2C (135888624): DNA-directed RNA polymerase II subunit RPB3 [K03011]
* POLR2E (135894038): DNA-directed RNA polymerases I, II, and III subunit RPABC1 [K03013]
* POLR2F (135884640): DNA-directed RNA polymerases I, II, and III subunit RPABC2 [K03014]
* POLR2H (135883511): DNA-directed RNA polymerases I, II, and III subunit RPABC3 [K03016]
* GTF2H1 (135877647): transcription initiation factor TFIIH subunit 1 [K03141]
* 135879929: transcription initiation factor TFIIH subunit 2 [K03142]
* GTF2H4 (135888231): transcription initiation factor TFIIH subunit 4 [K03144]
* POLD3 (135881824): DNA polymerase delta subunit 3 [K03504]
* POLE4 (135894170): DNA polymerase epsilon subunit 4 [K03506; EC 2.7.7.7]
* RBX1 (135888313): E3 ubiquitin-protein ligase RBX1 [K03868; EC 2.3.2.32]
* PCNA (135873969): proliferating cell nuclear antigen [K04802]
* RPA1 (135890748): replication factor A1 [K07466]
* DDB2 (135878211): DNA damage-binding protein 2 [K10140]
* CUL4A (135872977): cullin 4 [K10609]
* CUL4B (135883237): cullin 4 [K10609]
* DDB1 (135878686): DNA damage-binding protein 1 [K10610]
* RPA3 (135874090): replication factor A3 [K10740]
* RFC1 (135879095): replication factor C subunit 1 [K10754]
* RFC4 (135883766): replication factor C subunit 2/4 [K10755]
* RFC2 (135890894): replication factor C subunit 2/4 [K10755]
* RFC3 (135890297): replication factor C subunit 3/5 [K10756]
* RFC5 (135890307): replication factor C subunit 3/5 [K10756]
* RAD23B (135879942): UV excision repair protein RAD23 [K10839]
* RAD23A (135891665): UV excision repair protein RAD23 [K10839]
* ERCC6 (135881235): DNA excision repair protein ERCC-6 [K10841]
* ERCC3 (135885523): DNA excision repair protein ERCC-3 [K10843; EC 5.6.2.4]
* GTF2H5 (135876048): TFIIH basal transcription factor complex TTD-A subunit [K10845]
* XPA (135880093): DNA-repair protein complementing XP-A cells [K10847]
* ERCC4 (135884866): DNA excision repair protein ERCC-4 [K10848; EC 3.1.-.-]
* UVSSA (135879566): UV-stimulated scaffold protein A [K23720]

The pathway described above: Nucleotide excision repair - Emys orbicularis (European pond turtle)
KEGG pathway eob03420
Class: Genetic Information Processing > Replication and repair
